Organism: Olea europaea
Source: MapMan bin assignment (PLAZA 5.0)

Genes assigned to this bin (14):
Oeu009095.1, Oeu038055.1, Oeu052940.1, Oeu014219.1, Oeu000079.1, Oeu056730.1, Oeu056407.1, Oeu019840.1, Oeu000080.1, Oeu024969.1, Oeu000078.1, Oeu054061.1, Oeu000077.1, Oeu001733.3

MapMan bin: Carbohydrate metabolism > oligosaccharide metabolism > galactinol synthase
Identifier: 3.4.1
Parent bin: Carbohydrate metabolism > oligosaccharide metabolism
